N-acetylmuramate degradation in Virgisporangium aurantiacum

Class: Amino-sugar metabolism. Proteins placed by automatic annotation (unreviewed entries).

Member: N-acetylmuramic acid 6-phosphate etherase (EC 4.2.1.126). Genes: murQ_1 (Vau01_029650, A0A8J4DYZ6)
  N-acetyl-D-muramate 6-phosphate + H2O = N-acetyl-D-glucosamine 6-phosphate + (R)-lactate [RHEA:26410]
